# Histidine metabolism - Deinococcus aquaticus
KEGG pathway daqu00340
Organism: Deinococcus aquaticus (Prokaryotes > Bacteria > Deinococcota > Deinococcus)
The steps and any description are KEGG's general ones. This genome's genes are matched to them by orthology.
Class: Metabolism > Amino acid metabolism

[Histidine biosynthesis, PRPP => histidine (module M00026, complete in this genome)]
1) 5-Phospho-alpha-D-ribose 1-diphosphate <=> 1-(5-Phospho-D-ribosyl)-ATP. 1-(5-Phospho-D-ribosyl)-ATP + Diphosphate <=> ATP + 5-Phospho-alpha-D-ribose 1-diphosphate (R01071, EC 2.4.2.17). Catalysed by ATP phosphoribosyltransferase: hisG (M8445_10325); ATP phosphoribosyltransferase regulatory subunit: M8445_10330.
2) 1-(5-Phospho-D-ribosyl)-ATP => Phosphoribosyl-AMP. 1-(5-Phospho-D-ribosyl)-ATP + H2O <=> Phosphoribosyl-AMP + Diphosphate (R04035, EC 3.6.1.31). Catalysed by phosphoribosyl-AMP cyclohydrolase / phosphoribosyl-ATP pyrophosphohydrolase: hisIE (M8445_08225).
3) Phosphoribosyl-AMP => 5-(5-Phospho-D-ribosylaminoformimino)-1-(5-phosphoribosyl)-imidazole-4-carboxamide. Phosphoribosyl-AMP + H2O <=> 5-(5-Phospho-D-ribosylaminoformimino)-1-(5-phosphoribosyl)-imidazole-4-carboxamide (R04037, EC 3.5.4.19). Catalysed by phosphoribosyl-AMP cyclohydrolase / phosphoribosyl-ATP pyrophosphohydrolase: hisIE.
4) 5-(5-Phospho-D-ribosylaminoformimino)-1-(5-phosphoribosyl)-imidazole-4-carboxamide <=> N-(5'-Phospho-D-1'-ribulosylformimino)-5-amino-1-(5''-phospho-D-ribosyl)-4-imidazolecarboxamide (R04640, EC 5.3.1.16). Catalysed by phosphoribosylformimino-5-aminoimidazole carboxamide ribotide isomerase: hisA (M8445_03815).
5) N-(5'-Phospho-D-1'-ribulosylformimino)-5-amino-1-(5''-phospho-D-ribosyl)-4-imidazolecarboxamide => D-erythro-1-(Imidazol-4-yl)glycerol 3-phosphate. N-(5'-Phospho-D-1'-ribulosylformimino)-5-amino-1-(5''-phospho-D-ribosyl)-4-imidazolecarboxamide + L-Glutamine <=> D-erythro-1-(Imidazol-4-yl)glycerol 3-phosphate + 1-(5'-Phosphoribosyl)-5-amino-4-imidazolecarboxamide + L-Glutamate (R04558, EC 4.3.2.10). Catalysed by imidazole glycerol-phosphate synthase subunit HisF: hisF (M8445_08230); imidazole glycerol-phosphate synthase subunit HisH: hisH (M8445_09545).
6) D-erythro-1-(Imidazol-4-yl)glycerol 3-phosphate => 3-(Imidazol-4-yl)-2-oxopropyl phosphate. D-erythro-1-(Imidazol-4-yl)glycerol 3-phosphate <=> 3-(Imidazol-4-yl)-2-oxopropyl phosphate + H2O (R03457, EC 4.2.1.19). Catalysed by imidazoleglycerol-phosphate dehydratase: hisB (M8445_09540).
7) 3-(Imidazol-4-yl)-2-oxopropyl phosphate <=> L-Histidinol phosphate. L-Histidinol phosphate + 2-Oxoglutarate <=> 3-(Imidazol-4-yl)-2-oxopropyl phosphate + L-Glutamate (R03243, EC 2.6.1.9). Catalysed by histidinol-phosphate aminotransferase: hisC (M8445_03850), M8445_15610.
8) L-Histidinol phosphate => L-Histidinol. L-Histidinol phosphate + H2O <=> L-Histidinol + Orthophosphate (R03013, EC 3.1.3.15). Catalysed by histidinol-phosphatase (PHP family): M8445_01510.
9) L-Histidinol => L-Histidinal. L-Histidinol + NAD+ <=> L-Histidinal + NADH + H+ (R03012, EC 1.1.1.23). Catalysed by histidinol dehydrogenase: hisD (M8445_02285).
10) L-Histidinal => L-Histidine. L-Histidinal + H2O + NAD+ <=> L-Histidine + NADH + H+ (R01163, EC 1.1.1.23). Catalysed by histidinol dehydrogenase: hisD.

[Histidine degradation, histidine => N-formiminoglutamate => glutamate (module M00045, partly present)]
1) L-Histidine => Urocanate. L-Histidine <=> Urocanate + Ammonia (R01168, EC 4.3.1.3). Catalysed by histidine ammonia-lyase: hutH (M8445_14480).
2) Urocanate => 4-Imidazolone-5-propanoate. 4-Imidazolone-5-propanoate <=> Urocanate + H2O (R02914, EC 4.2.1.49). Catalysed by urocanate hydratase: hutU (M8445_14500).
3) 4-Imidazolone-5-propanoate => N-Formimino-L-glutamate. 4-Imidazolone-5-propanoate + H2O <=> N-Formimino-L-glutamate (R02288, EC 3.5.2.7). Catalysed by imidazolonepropionase: hutI (M8445_14485).
4) N-Formimino-L-glutamate => N-Formyl-L-glutamate. Reaction R02286. No gene is listed for this step.
5) N-Formyl-L-glutamate => L-Glutamate. Reaction R00525. No gene is listed for this step.

[Further reactions]
Imidazole-4-acetaldehyde => Imidazole-4-acetate. Imidazole-4-acetaldehyde + NAD+ + H2O <=> Imidazole-4-acetate + NADH + H+ (R04065, EC 1.2.1.3). Catalysed by aldehyde dehydrogenase (NAD+): M8445_07205.

[Modules complete in this genome]
Histidine biosynthesis, PRPP => histidine (M00026)
